Tyrosine metabolism - Chloroflexus aurantiacus
KEGG pathway cau00350
Organism: Chloroflexus aurantiacus (Prokaryotes > Bacteria > Chloroflexota > Chloroflexus)
Genes are placed on KEGG's reference pathway by orthology. The organism may not use every step.
Class: Metabolism > Amino acid metabolism

[Tyrosine degradation, tyrosine => homogentisate (module M00044, partly present)]
(1) L-Tyrosine <=> 3-(4-Hydroxyphenyl)pyruvate. L-Tyrosine + 2-Oxoglutarate <=> 3-(4-Hydroxyphenyl)pyruvate + L-Glutamate (R00734, EC 2.6.1.1, 2.6.1.9). Catalysed by aspartate aminotransferase: Caur_2355; histidinol-phosphate aminotransferase: Caur_1172, Caur_1932.
(2) 3-(4-Hydroxyphenyl)pyruvate => Homogentisate. 3-(4-Hydroxyphenyl)pyruvate + Oxygen <=> Homogentisate + CO2 (R02521, EC 1.13.11.27). Catalysed by 4-hydroxyphenylpyruvate dioxygenase: Caur_0806.
(3) Homogentisate => 4-Maleylacetoacetate. Homogentisate + Oxygen <=> 4-Maleylacetoacetate (R02519, EC 1.13.11.5). Catalysed by homogentisate 1,2-dioxygenase: Caur_2513.
(4) 4-Maleylacetoacetate => 4-Fumarylacetoacetate. Reaction R03181. No gene is listed for this step.
(5) 4-Fumarylacetoacetate => Acetoacetate + Fumarate. Acetoacetate + Fumarate <=> 4-Fumarylacetoacetate + H2O (R01364, EC 3.7.1.2). Catalysed by fumarylacetoacetase: Caur_2512.

[Further reactions]
3,4-Dihydroxy-L-phenylalanine => Dopamine. 3,4-Dihydroxy-L-phenylalanine <=> Dopamine + CO2 (R02080, EC 4.1.1.28). Catalysed by aromatic-L-amino-acid/L-tryptophan decarboxylase: Caur_2842.
L-Tyrosine <=> Phenol. L-Tyrosine + H2O <=> Phenol + Pyruvate + Ammonia (R00728, EC 4.1.99.2). Catalysed by tyrosine phenol-lyase: Caur_0573.
L-Tyrosine => Tyramine. L-Tyrosine <=> Tyramine + CO2 (R00736, EC 4.1.1.28). Catalysed by aromatic-L-amino-acid/L-tryptophan decarboxylase: Caur_2842.
Tyramine => 4-Hydroxyphenylacetaldehyde. Tyramine + H2O + Oxygen <=> 4-Hydroxyphenylacetaldehyde + Ammonia + Hydrogen peroxide (R02382, EC 1.4.3.4). Catalysed by monoamine oxidase: Caur_1376.
4-Hydroxyphenylacetate => 3,4-Dihydroxyphenylacetate. 4-Hydroxyphenylacetate + Oxygen + NADH + H+ <=> 3,4-Dihydroxyphenylacetate + NAD+ + H2O (R02698, EC 1.14.14.9). Catalysed by 4-hydroxyphenylacetate 3-monooxygenase: Caur_1347.
2,4-Dihydroxyhept-2-enedioate => Succinate semialdehyde. Succinate semialdehyde + Pyruvate <=> 2,4-Dihydroxyhept-2-enedioate (R01647, EC 4.1.2.52). Catalysed by 4-hydroxy-2-oxoheptanedioate aldolase: Caur_1569.
Succinate semialdehyde => Succinate. Succinate semialdehyde + NAD+ + H2O <=> Succinate + NADH + H+ (R00713, EC 1.2.1.16). Catalysed by succinate-semialdehyde dehydrogenase / glutarate-semialdehyde dehydrogenase: Caur_1375.
Succinate semialdehyde => Succinate. Succinate semialdehyde + NADP+ + H2O <=> Succinate + NADPH + H+ (R00714, EC 1.2.1.16, 1.2.1.79). Catalysed by succinate-semialdehyde dehydrogenase / glutarate-semialdehyde dehydrogenase: Caur_1375.
Dopamine => 3,4-Dihydroxyphenylacetaldehyde. Dopamine + H2O + Oxygen <=> 3,4-Dihydroxyphenylacetaldehyde + Ammonia + Hydrogen peroxide (R04300, EC 1.4.3.4). Catalysed by monoamine oxidase: Caur_1376.
3-Methoxytyramine => 3-Methoxy-4-hydroxyphenylacetaldehyde. 3-Methoxytyramine + H2O + Oxygen <=> 3-Methoxy-4-hydroxyphenylacetaldehyde + Hydrogen peroxide + Ammonia (R04890, EC 1.4.3.4). Catalysed by monoamine oxidase: Caur_1376.
L-Noradrenaline => 3,4-Dihydroxymandelaldehyde. L-Noradrenaline + H2O + Oxygen <=> 3,4-Dihydroxymandelaldehyde + Ammonia + Hydrogen peroxide (R02532, EC 1.4.3.4). Catalysed by monoamine oxidase: Caur_1376.
L-Normetanephrine => 3-Methoxy-4-hydroxyphenylglycolaldehyde. L-Normetanephrine + H2O + Oxygen <=> 3-Methoxy-4-hydroxyphenylglycolaldehyde + Ammonia + Hydrogen peroxide (R04893, EC 1.4.3.4). Catalysed by monoamine oxidase: Caur_1376.
L-Adrenaline => 3,4-Dihydroxymandelaldehyde. L-Adrenaline + H2O + Oxygen <=> 3,4-Dihydroxymandelaldehyde + Methylamine + Hydrogen peroxide (R02919, EC 1.4.3.4). Catalysed by monoamine oxidase: Caur_1376.
L-Metanephrine => 3-Methoxy-4-hydroxyphenylglycolaldehyde. L-Metanephrine + H2O + Oxygen <=> 3-Methoxy-4-hydroxyphenylglycolaldehyde + Hydrogen peroxide + Methylamine (R04894, EC 1.4.3.4). Catalysed by monoamine oxidase: Caur_1376.
3-Hydroxyphenylacetate => 3,4-Dihydroxyphenylacetate. 3-Hydroxyphenylacetate + Oxygen + NADH + H+ <=> 3,4-Dihydroxyphenylacetate + NAD+ + H2O (R03299, EC 1.14.14.9). Catalysed by 4-hydroxyphenylacetate 3-monooxygenase: Caur_1347.
3,4-Dihydroxyphenylethyleneglycol <=> 3,4-Dihydroxymandelaldehyde. 3,4-Dihydroxyphenylethyleneglycol + NAD+ <=> 3,4-Dihydroxymandelaldehyde + NADH + H+ (R04880, EC 1.1.1.1). Catalysed by alcohol dehydrogenase: Caur_1113; alcohol dehydrogenase, propanol-preferring: Caur_1113, Caur_2281, Caur_2809.
